Organism: Cardamine hirsuta
Source: MapMan bin assignment (PLAZA 5.0)

Genes assigned to this bin (2):
- CARHR063450
- CARHR024220

MapMan bin: Polyamine metabolism > spermidine biosynthesis > spermidine synthase
Identifier: 8.2.2
Parent bin: Polyamine metabolism > spermidine biosynthesis
